# Arabinogalactan biosynthesis - Mycobacterium - Kocuria flava
KEGG pathway kfv00572
Organism: Kocuria flava (Prokaryotes > Bacteria > Actinomycetota > Kocuria)
Projected from a reference pathway through KEGG orthologs, so not all of it need apply to this organism.
Class: Metabolism > Glycan biosynthesis and metabolism

Galactofuranan biosynthesis, decaprenyl phosphate + UDP-GlcNAc (+ dTDP-Rha/UDP-Galf) => GL-5 (module M00888, partly present):
Step 1: Decaprenol phosphate + UDP-N-acetyl-D-glucosamine => GlcNAc-pyrophosphoryldecaprenol. UDP-N-acetyl-D-glucosamine + Decaprenol phosphate <=> UMP + GlcNAc-pyrophosphoryldecaprenol (R12075, EC 2.7.8.35). Catalysed by UDP-GlcNAc:undecaprenyl-phosphate/decaprenyl-phosphate GlcNAc-1-phosphate transferase: AS188_12750.
Step 2: GlcNAc-pyrophosphoryldecaprenol + dTDP-L-rhamnose => Rhamnosyl-N-acetyl-glucosaminyl-decaprenyl diphosphate. Reaction R12077. No gene is listed for this step.
Step 3: Rhamnosyl-N-acetyl-glucosaminyl-decaprenyl diphosphate + UDP-alpha-D-galactofuranose => Glycolipid 3. UDP-alpha-D-galactofuranose + Rhamnosyl-N-acetyl-glucosaminyl-decaprenyl diphosphate <=> UDP + Glycolipid 3 (R12078, EC 2.4.1.287). Catalysed by rhamnopyranosyl-N-acetylglucosaminyl-diphospho-decaprenol beta-1,3/1,4-galactofuranosyltransferase: AS188_12765.
Step 4: Glycolipid 3 => Glycolipid 4. UDP-alpha-D-galactofuranose + Glycolipid 3 <=> UDP + Glycolipid 4 (R12079, EC 2.4.1.287). Catalysed by rhamnopyranosyl-N-acetylglucosaminyl-diphospho-decaprenol beta-1,3/1,4-galactofuranosyltransferase: AS188_12765.
Step 5: Glycolipid 4 => Glycolipid 5. UDP-alpha-D-galactofuranose + Glycolipid 4 <=> UDP + Glycolipid 5 (R12080, EC 2.4.1.288). Catalysed by galactofuranosylgalactofuranosylrhamnosyl-N-acetylglucosaminyl-diphospho-decaprenol beta-1,5/1,6-galactofuranosyltransferase: AS188_13010.
